Menaquinone biosynthesis in Desulfurobacterium thermolithotrophum DSM 11699

Genome GCF_000191045.1 (Aquificota); 3 of 12 orthologous groups present.

- MenH, 2-succinyl-6-hydroxy-2,4-cyclohexadiene-1-carboxylate synthase (COG0596; EC 4.2.99.20): DESTER_RS07765 (WP_013639086.1, 206 aa)
- FadM, 1,4-dihydroxy-2-naphthoyl-CoA hydrolase (COG0824; EC 3.1.2.28): DESTER_RS07245 (WP_013638998.1, 188 aa)
- MqnA, Chorismate dehydratase (COG1427; EC 4.2.1.151): DESTER_RS03315 (WP_013638250.1, 275 aa)
Not found in this genome: MenF (COG1169), MenD (COG1165), MenC (COG1441), MenE/FadK (COG0318), MenB (COG0447), MenA (COG1575), Add (COG1816), MtnN (COG0775), MqnD (COG2107)
